MapMan bin: Amino acid metabolism > degradation > aromatic amino acid > tyrosine > fumarylacetoacetate hydrolase (FAH)
Species: Allium sativum
Database: MapMan bin assignment (PLAZA 5.0)
Identifier: 4.2.8.4.4
Parent bin: Amino acid metabolism > degradation > aromatic amino acid > tyrosine

Genes assigned to this bin (5):
- Asa3G00064
- Asa4G01209
- Asa5G04560
- Asa6G04590
- Asa6G04591
